Organism: Sinorhizobium alkalisoli. Proteins placed by automatic annotation (unreviewed entries).

Sub-pathway: 3,4-dihydroxybenzoate from 3-dehydroquinate
Step 2 of 2: 3-dehydroshikimate dehydratase (EC 4.2.1.118). Genes: A8M32_25245 (A0A1E3V401)
  3-dehydroshikimate = 3,4-dihydroxybenzoate + H2O [RHEA:24848]

Pathway: 3,4-dihydroxybenzoate biosynthesis (aromatic compound metabolism) in Sinorhizobium alkalisoli.
